5-phospho-alpha-D-ribose 1-diphosphate biosynthesis in Streptomyces regalis

Class: Metabolic intermediate biosynthesis. Proteins placed by automatic annotation (unreviewed entries).

Sub-pathway: 5-phospho-alpha-D-ribose 1-diphosphate from D-ribose 5-phosphate (route I)
Step 1 of 1: ribose-phosphate diphosphokinase (EC 2.7.6.1). Genes: prs (ADL12_04595, A0A0X3VJM7)
  D-ribose 5-phosphate + ATP = 5-phospho-alpha-D-ribose 1-diphosphate + AMP + H(+) [RHEA:15609]
